A KEGG organism pathway
Organism: Polaribacter huanghezhanensis (Prokaryotes > Bacteria > Bacteroidota > Polaribacter)
Genes are placed on KEGG's reference pathway by orthology. The organism may not use every step.

Reaction sequence 1 (genes listed for only part of it):
1. L-Aspartate => Iminoaspartate. Reaction R00481 or R07410 or R07407. No gene is listed for this step.
2. Iminoaspartate => Quinolinate. Reaction R04292. No gene is listed for this step.
3. Quinolinate => Nicotinate D-ribonucleotide. Nicotinate D-ribonucleotide + Diphosphate + CO2 <=> Quinolinate + 5-Phospho-alpha-D-ribose 1-diphosphate (R03348, EC 2.4.2.19). Catalysed by nicotinate-nucleotide pyrophosphorylase (carboxylating): nadC (KCTC32516_02233).
4. Nicotinate D-ribonucleotide <=> Deamino-NAD+. ATP + Nicotinate D-ribonucleotide <=> Diphosphate + Deamino-NAD+ (R03005, EC 2.7.7.18). Catalysed by nicotinate-nucleotide adenylyltransferase: nadD (KCTC32516_00493).
5. Deamino-NAD+ => NAD+. ATP + Deamino-NAD+ + Ammonia <=> AMP + Diphosphate + NAD+ (R00189, EC 6.3.1.5). Catalysed by NAD+ synthase: nadE (KCTC32516_00361).

Further reactions:
Nicotinate D-ribonucleotide => Nicotinate D-ribonucleoside. Nicotinate D-ribonucleotide + H2O <=> Nicotinate D-ribonucleoside + Orthophosphate (R03346, EC 3.1.3.5). Catalysed by 5'-nucleotidase: yfkN_2 (KCTC32516_02423); 5'/3'-nucleotidase: surE (KCTC32516_01342); 5'-nucleotidase / UDP-sugar diphosphatase: yfkN_1 (KCTC32516_01913).
Nicotinate D-ribonucleoside <=> Nicotinate. Nicotinate D-ribonucleoside + Orthophosphate <=> Nicotinate + alpha-D-Ribose 1-phosphate + H+ (R02295, EC 2.4.2.1). Catalysed by purine-nucleoside phosphorylase: punA (KCTC32516_01160); purine-nucleoside phosphorylase: deoD (KCTC32516_01565).
Nicotinamide D-ribonucleotide <=> NAD+. ATP + Nicotinamide D-ribonucleotide <=> Diphosphate + NAD+ (R00137, EC 2.7.7.18). Catalysed by nicotinate-nucleotide adenylyltransferase: nadD.
NAD+ => NADP+. ATP + NAD+ <=> ADP + NADP+ (R00104, EC 2.7.1.23). Catalysed by NAD+ kinase: nadK (KCTC32516_00372).
NAD+ => Nicotinamide. NAD+ + Histone N6-acetyl-L-lysine + H2O <=> Nicotinamide + Histone-L-lysine + O-Acetyl-ADP-ribose + H+ (R10633, EC 2.3.1.286). Catalysed by NAD-dependent protein deacetylase/lipoamidase: cobB (KCTC32516_02130).
NAD+ => Nicotinamide. NAD+ + Protein N6-acetyl-L-lysine + H2O <=> Nicotinamide + Protein lysine + O-Acetyl-ADP-ribose + H+ (R10634, EC 2.3.1.286). Catalysed by NAD-dependent protein deacetylase/lipoamidase: cobB.
Nicotinamide D-ribonucleotide => Nicotinamide-beta-riboside. Nicotinamide D-ribonucleotide + H2O <=> Nicotinamide-beta-riboside + Orthophosphate (R02323, EC 3.1.3.5). Catalysed by 5'-nucleotidase: yfkN_2; 5'/3'-nucleotidase: surE; 5'-nucleotidase / UDP-sugar diphosphatase: yfkN_1.
Nicotinamide-beta-riboside <=> Nicotinamide. Nicotinamide-beta-riboside + Orthophosphate <=> Nicotinamide + alpha-D-Ribose 1-phosphate (R02294, EC 2.4.2.1). Catalysed by purine-nucleoside phosphorylase: punA; purine-nucleoside phosphorylase: deoD.

Name of this pathway: Nicotinate and nicotinamide metabolism - Polaribacter huanghezhanensis
KEGG pathway phg00760
Class: Metabolism > Metabolism of cofactors and vitamins

Modules complete in this genome:
NAD biosynthesis, tryptophan => quinolinate => NAD (M00912)
